Pentose phosphate pathway in Aspergillus tamarii

Class: Carbohydrate degradation. Proteins placed by automatic annotation (unreviewed entries).

Sub-pathway: D-ribose 5-phosphate from D-ribulose 5-phosphate (non-oxidative stage)
Step 1 of 1: ribose-5-phosphate isomerase (EC 5.3.1.6). Genes: BDV40DRAFT_164599 (A0A5N6UUT1)
  aldehydo-D-ribose 5-phosphate = D-ribulose 5-phosphate [RHEA:14657]

Sub-pathway: D-glyceraldehyde 3-phosphate and beta-D-fructose 6-phosphate from D-ribose 5-phosphate and D-xylulose 5-phosphate (non-oxidative stage)
Step 2 of 3: transaldolase (EC 2.2.1.2). Genes: BDV40DRAFT_252606 (A0A5N6VA35), BDV40DRAFT_153674 (A0A5N6VAM2)
  D-sedoheptulose 7-phosphate + D-glyceraldehyde 3-phosphate = D-erythrose 4-phosphate + beta-D-fructose 6-phosphate [RHEA:17053]

Sub-pathway: D-ribulose 5-phosphate from D-glucose 6-phosphate (oxidative stage)
Step 2 of 3: 6-phosphogluconolactonase (EC 3.1.1.31). Genes: BDV40DRAFT_301351 (A0A5N6US24)
  6-phospho-D-glucono-1,5-lactone + H2O = 6-phospho-D-gluconate + H(+) [RHEA:12556]
Step 3 of 3: phosphogluconate dehydrogenase (NADP(+)-dependent, decarboxylating) (EC 1.1.1.44). Genes: BDV40DRAFT_10722 (A0A5N6UJM2)
  6-phospho-D-gluconate + NADP(+) = D-ribulose 5-phosphate + CO2 + NADPH [RHEA:10116]

Sub-pathway: D-xylulose 5-phosphate from D-ribulose 5-phosphate (non-oxidative stage)
Step 1 of 1: ribulose-phosphate 3-epimerase (EC 5.1.3.1). Genes: BDV40DRAFT_130720 (A0A5N6VAJ7)
  D-ribulose 5-phosphate = D-xylulose 5-phosphate [RHEA:13677]

Not placed at a step:
Member: S-methyl-5'-thioadenosine phosphorylase (EC 2.4.2.28). Genes: BDV40DRAFT_285545 (A0A5N6V671)
  S-methyl-5'-thioadenosine + phosphate = 5-(methylsulfanyl)-alpha-D-ribose 1-phosphate + adenine [RHEA:11852]
Other members. Genes: BDV40DRAFT_195338 (A0A5N6URP3)
